Biosynthesis of siderophore group nonribosomal peptides - Corynebacterium phocae
KEGG pathway cpho01053
Organism: Corynebacterium phocae (Prokaryotes > Bacteria > Actinomycetota > Corynebacterium)
Projected from a reference pathway through KEGG orthologs, so not all of it need apply to this organism.
Class: Metabolism > Metabolism of terpenoids and polyketides

[Reactions]
* Chorismate <=> Isochorismate (R01717, EC 5.4.4.2). Catalysed by isochorismate synthase: CPHO_11145.
* (2S,3S)-2,3-Dihydro-2,3-dihydroxybenzoate => 2,3-Dihydroxybenzoate. (2S,3S)-2,3-Dihydro-2,3-dihydroxybenzoate + NAD+ <=> 2,3-Dihydroxybenzoate + NADH + H+ (R01505, EC 1.3.1.28). Catalysed by 2,3-dihydro-2,3-dihydroxybenzoate dehydrogenase: CPHO_11155.
* 2,3-Dihydroxybenzoate => Enterochelin. 6 ATP + 3 2,3-Dihydroxybenzoate + 3 L-Serine <=> Enterochelin + 6 AMP + 6 Diphosphate (R07644, EC 6.3.2.14). Catalysed by enterobactin synthetase component D / holo-[acyl-carrier protein] synthase: CPHO_04935; 2,3-dihydroxybenzoate---[aryl-carrier protein] ligase: entE (CPHO_11140); L-serine---[L-seryl-carrier protein] ligase: CPHO_11125.
